FBXW4
Organism: Homo sapiens
Evidence: text mining, prediction, high-throughput screens or automatic expansion of pathway diagrams; not curated as such by hand
Identifier: P57775
Protein name: F-box/WD repeat-containing protein 4

Text-mined or predicted regulation:
Transcription factors without a cited paper, each regulates transcription of FBXW4: E2F4, EGR1, ESR1, ETS1, FOXA1, FOXP1, HNF4A, STAT1 [PAZAR, DoRothEA confidence D]; SMAD4, ZFX [ReMap, DoRothEA confidence D]